Organism: Candidatus Providencia siddallii. Proteins placed by automatic annotation (unreviewed entries).

Member: thymidylate synthase (EC 2.1.1.45). Genes: thyA (SOFFGTOCOR_0088, A0A0M6W6S9)
  dUMP + (6R)-5,10-methylene-5,6,7,8-tetrahydrofolate = 7,8-dihydrofolate + dTMP [RHEA:12104]

Pathway: dTTP biosynthesis (pyrimidine metabolism) in Candidatus Providencia siddallii.
